One subsystem of AGORA2 Paeniclostridium sordellii R26833, a genome-scale metabolic model of Paeniclostridium sordellii R26833, version 2.01: 148 reactions and 19 genes (part 2 of 2).
Reactions are grouped by the subsystem they have in other AGORA2 strains.

reaction | equation | compartment | EC | gene rule | PMID
anteisoheptadecanoyl-CDPdiacylglycerol-serine O-phosphatidyltransferase | CDP-1,2-dianteisoheptadecanoylglycerol (14-methyl-hexadecanoyl, anteiso-C17) + L-serine -> CMP + H+ + Phosphatidylserine (14-methyl-hexadecanoyl, anteiso-C17) | cytoplasm | 2.7.8.8 | - | -
anteisoheptadecanoyl-phosphatidylserine decarboxylase | H+ + Phosphatidylserine (14-methyl-hexadecanoyl, anteiso-C17) -> CO2 + Phosphatidylethanolamine (14-methyl-hexadecanoyl, anteiso-C17) | cytoplasm | 4.1.1.65 | - | -
isotetradecanoyl-glycerol-3-phosphate O-acyltransferase | Glycerol 3-phosphate + H+ + fa1coa,Iso-C14:0 CoA Isotetradecanoyl-CoA -> 1-isotetradecanoyl-sn-glycerol 3-phosphate (12-methyl-tridecanoyl, iso-C14) + CoA | cytoplasm | 2.3.1.15 | Paeniclostridium_sordellii_R26833__.RAST.CDS.2356 and Paeniclostridium_sordellii_R26833__.RAST.CDS.2303 | -
isotetradecanoyl-1-acylglycerol-3-phosphate O-acyltransferase | 1-isotetradecanoyl-sn-glycerol 3-phosphate (12-methyl-tridecanoyl, iso-C14) + fa1coa,Iso-C14:0 CoA Isotetradecanoyl-CoA -> CoA + H+ + 1,2-diisotetradecanoyl-sn-glycerol 3-phosphate (12-methyl-tridecanoyl, iso-C14) | cytoplasm | 2.3.1.51 | Paeniclostridium_sordellii_R26833__.RAST.CDS.549 or Paeniclostridium_sordellii_R26833__.RAST.CDS.516 | -
isotetradecanoyl-phosphatidate cytidylyltransferase | CTP + H+ + 1,2-diisotetradecanoyl-sn-glycerol 3-phosphate (12-methyl-tridecanoyl, iso-C14) -> CDP-1,2-diisotetradecanoylglycerol (12-methyl-tridecanoyl, iso-C14) + Diphosphate | cytoplasm | 2.7.7.41 | Paeniclostridium_sordellii_R26833__.RAST.CDS.1978 | -
isotetradecanoyl-CDPdiacylglycerolsn-glycerol-3-phosphate 3-phosphatidyltransferase | CDP-1,2-diisotetradecanoylglycerol (12-methyl-tridecanoyl, iso-C14) + Glycerol 3-phosphate -> CMP + H+ + Phosphatidylglycerophosphate (12-methyltridecanoyl, iso-C14) | cytoplasm | 2.7.8.5 | Paeniclostridium_sordellii_R26833__.RAST.CDS.1991 or Paeniclostridium_sordellii_R26833__.RAST.CDS.1500 | -
isopentadecanoyl-glycerol-3-phosphate O-acyltransferase | Glycerol 3-phosphate + H+ + fa3coa,Iso-C15:0 CoA Isopentadecanoyl-CoA -> 1-isopentadecanoyl-sn-glycerol 3-phosphate (13-methyl-tetradecanoyl, iso-C15) + CoA | cytoplasm | 2.3.1.15 | Paeniclostridium_sordellii_R26833__.RAST.CDS.2303 and Paeniclostridium_sordellii_R26833__.RAST.CDS.2356 | -
isopentadecanoyl-1-acylglycerol-3-phosphate O-acyltransferase | 1-isopentadecanoyl-sn-glycerol 3-phosphate (13-methyl-tetradecanoyl, iso-C15) + fa3coa,Iso-C15:0 CoA Isopentadecanoyl-CoA -> CoA + H+ + 1,2-diisopentadecanoyl-sn-glycerol 3-phosphate (13-methyl-tetradecanoyl, iso-C15) | cytoplasm | 2.3.1.51 | Paeniclostridium_sordellii_R26833__.RAST.CDS.549 or Paeniclostridium_sordellii_R26833__.RAST.CDS.516 | -
isopentadecanoyl-phosphatidate cytidylyltransferase | CTP + H+ + 1,2-diisopentadecanoyl-sn-glycerol 3-phosphate (13-methyl-tetradecanoyl, iso-C15) -> CDP-1,2-diisopentadecanoylglycerol (13-methyl-tetradecanoyl, iso-C15) + Diphosphate | cytoplasm | 2.7.7.41 | Paeniclostridium_sordellii_R26833__.RAST.CDS.1978 | -
isopentadecanoyl-CDPdiacylglycerolsn-glycerol-3-phosphate 3-phosphatidyltransferase | CDP-1,2-diisopentadecanoylglycerol (13-methyl-tetradecanoyl, iso-C15) + Glycerol 3-phosphate -> CMP + H+ + Phosphatidylglycerophosphate (13-methyltetradecanoyl, iso-C15) | cytoplasm | 2.7.8.5 | Paeniclostridium_sordellii_R26833__.RAST.CDS.1500 or Paeniclostridium_sordellii_R26833__.RAST.CDS.1991 | -
isohexadecanoyl-glycerol-3-phosphate O-acyltransferase | Glycerol 3-phosphate + H+ + fa6coa,Iso-C16:0 CoA Isohexadecanoyl-CoA -> 1-isohexadecanoyl-sn-glycerol 3-phosphate (14-methyl-pentadecanoyl, iso-C16) + CoA | cytoplasm | 2.3.1.15 | Paeniclostridium_sordellii_R26833__.RAST.CDS.2303 and Paeniclostridium_sordellii_R26833__.RAST.CDS.2356 | -
isohexadecanoyl-1-acylglycerol-3-phosphate O-acyltransferase | 1-isohexadecanoyl-sn-glycerol 3-phosphate (14-methyl-pentadecanoyl, iso-C16) + fa6coa,Iso-C16:0 CoA Isohexadecanoyl-CoA -> CoA + H+ + 1,2-diisohexadecanoyl-sn-glycerol 3-phosphate (14-methyl-pentadecanoyl, iso-C16) | cytoplasm | 2.3.1.51 | Paeniclostridium_sordellii_R26833__.RAST.CDS.516 or Paeniclostridium_sordellii_R26833__.RAST.CDS.549 | -
isohexadecanoyl-phosphatidate cytidylyltransferase | CTP + H+ + 1,2-diisohexadecanoyl-sn-glycerol 3-phosphate (14-methyl-pentadecanoyl, iso-C16) -> CDP-1,2-diisohexadecanoylglycerol (14-methyl-pentadecanoyl, iso-C16) + Diphosphate | cytoplasm | 2.7.7.41 | Paeniclostridium_sordellii_R26833__.RAST.CDS.1978 | -
isohexadecanoyl-CDPdiacylglycerolsn-glycerol-3-phosphate 3-phosphatidyltransferase | CDP-1,2-diisohexadecanoylglycerol (14-methyl-pentadecanoyl, iso-C16) + Glycerol 3-phosphate -> CMP + H+ + Phosphatidylglycerophosphate (14-methylpentadecanoyl, iso-C16) | cytoplasm | 2.7.8.5 | Paeniclostridium_sordellii_R26833__.RAST.CDS.1991 or Paeniclostridium_sordellii_R26833__.RAST.CDS.1500 | -
isoheptadecanoyl-glycerol-3-phosphate O-acyltransferase | Glycerol 3-phosphate + fa11coa, Iso-C17:0 CoA Isoheptadecanoyl-CoA -> 1-isoheptadecanoyl-sn-glycerol 3-phosphate (15-methyl-hexadecanoyl, iso-C17) + CoA | cytoplasm | 2.3.1.15 | Paeniclostridium_sordellii_R26833__.RAST.CDS.2303 and Paeniclostridium_sordellii_R26833__.RAST.CDS.2356 | -
isoheptadecanoyl-1-acylglycerol-3-phosphate O-acyltransferase | 1-isoheptadecanoyl-sn-glycerol 3-phosphate (15-methyl-hexadecanoyl, iso-C17) + fa11coa, Iso-C17:0 CoA Isoheptadecanoyl-CoA -> CoA + 1,2-diisoheptadecanoyl-sn-glycerol 3-phosphate (15-methyl-hexadecanoyl, iso-C17) | cytoplasm | 2.3.1.51 | Paeniclostridium_sordellii_R26833__.RAST.CDS.516 or Paeniclostridium_sordellii_R26833__.RAST.CDS.549 | -
isoheptadecanoyl-phosphatidate cytidylyltransferase | CTP + H+ + 1,2-diisoheptadecanoyl-sn-glycerol 3-phosphate (15-methyl-hexadecanoyl, iso-C17) -> CDP-1,2-diisoheptadecanoylglycerol (15-methyl-hexadecanoyl, iso-C17) + Diphosphate | cytoplasm | 2.7.7.41 | Paeniclostridium_sordellii_R26833__.RAST.CDS.1978 | -
isoheptadecanoyl-CDPdiacylglycerolsn-glycerol-3-phosphate 3-phosphatidyltransferase | CDP-1,2-diisoheptadecanoylglycerol (15-methyl-hexadecanoyl, iso-C17) + Glycerol 3-phosphate -> CMP + H+ + Phosphatidylglycerophosphate (15-methyl-hexadecanoyl, iso-C17) | cytoplasm | 2.7.8.5 | Paeniclostridium_sordellii_R26833__.RAST.CDS.1991 or Paeniclostridium_sordellii_R26833__.RAST.CDS.1500 | -
isoheptadecanoyl-Phosphatidylglycerophosphate phosphohydrolase | H2O + Phosphatidylglycerophosphate (15-methyl-hexadecanoyl, iso-C17) -> Phosphatidylglycerol (15-methyl-hexadecanoyl, iso-C17) + phosphate | cytoplasm | 3.1.3.27 | - | -
isoheptadecanoyl-CDPdiacylglycerol-serine O-phosphatidyltransferase | CDP-1,2-diisoheptadecanoylglycerol (15-methyl-hexadecanoyl, iso-C17) + L-serine -> CMP + H+ + Phosphatidylserine (15-methyl-hexadecanoyl, iso-C17) | cytoplasm | 2.7.8.8 | - | -
isoheptadecanoyl-phosphatidylserine decarboxylase | H+ + Phosphatidylserine (15-methyl-hexadecanoyl, iso-C17) -> CO2 + Phosphatidylethanolamine (15-methyl-hexadecanoyl, iso-C17) | cytoplasm | 4.1.1.65 | - | -
glycerol-3-phosphate cytidylyltransferase | CTP + Glycerol 3-phosphate + H+ -> CDPglycerol + Diphosphate | cytoplasm | 2.7.7.39 | - | -
glycerol-3-phosphate dehydrogenase (NADP) | Glycerol 3-phosphate + NADP+ -> Dihydroxyacetone phosphate + H+ + NADPH | cytoplasm | 1.1.1.94 | Paeniclostridium_sordellii_R26833__.RAST.CDS.2355 | -
Phosphatidylserine syntase (n-C18:0) | CDP-1,2-dioctadecanoylglycerol + L-serine -> CMP + H+ + phosphatidylserine (dioctadecanoyl, n-C18:0) | cytoplasm | 2.7.8.8 | - | -
Phosphatidylserine decarboxylase (n-C18:0) | H+ + phosphatidylserine (dioctadecanoyl, n-C18:0) -> CO2 + phosphatidylethanolamine (dioctadecanoyl, n-C18:0) | cytoplasm | 4.1.1.65 | - | -
apolipoprotein N acyl transferase | Acetyl-CoA + H2O + 2,3,4,5-Tetrahydrodipicolinate <-> N Acetyl L 2 amino 6 oxopimelate + CoA | cytoplasm | 2.3.1.- | Paeniclostridium_sordellii_R26833__.RAST.CDS.1631 | -
6-carboxyhexanoate-CoA ligase | ATP + CoA + Pimelate -> AMP + Pimeloyl-CoA + Diphosphate | cytoplasm | 6.2.1.14 | Paeniclostridium_sordellii_R26833__.RAST.CDS.1838 | -
diacylglycerol kinase (n-C12:0) | 1,2-Diacyl-sn-glycerol (didodecanoyl, n-C12:0) + ATP -> ADP + H+ + 1,2-didodecanoyl-sn-glycerol 3-phosphate | cytoplasm | 2.7.1.107 | Paeniclostridium_sordellii_R26833__.RAST.CDS.1356 | -
diacylglycerol kinase (n-C14:0) | 1,2-Diacyl-sn-glycerol (ditetradecanoyl, n-C14:0) + ATP -> ADP + H+ + 1,2-ditetradecanoyl-sn-glycerol 3-phosphate | cytoplasm | 2.7.1.107 | Paeniclostridium_sordellii_R26833__.RAST.CDS.1356 | -
diacylglycerol kinase (n-C14:1) | 1,2-Diacyl-sn-glycerol (ditetradec-7-enoyl, n-C14:1) + ATP -> ADP + H+ + 1,2-ditetradec-7-enoyl-sn-glycerol 3-phosphate | cytoplasm | 2.7.1.107 | Paeniclostridium_sordellii_R26833__.RAST.CDS.1356 | -
diacylglycerol kinase (n-C16:0) | 1,2-Diacyl-sn-glycerol (dihexadecanoyl, n-C16:0) + ATP -> ADP + H+ + 1,2-dihexadecanoyl-sn-glycerol 3-phosphate | cytoplasm | 2.7.1.107 | Paeniclostridium_sordellii_R26833__.RAST.CDS.1356 | -
diacylglycerol kinase (n-C16:1) | 1,2-Diacyl-sn-glycerol (dihexadec-9-enoyl, n-C16:1) + ATP -> ADP + H+ + 1,2-dihexadec-9-enoyl-sn-glycerol 3-phosphate | cytoplasm | 2.7.1.107 | Paeniclostridium_sordellii_R26833__.RAST.CDS.1356 | -
diacylglycerol kinase (n-C18:0) | 1,2-Diacyl-sn-glycerol (dioctadecanoyl, n-C18:0) + ATP -> ADP + H+ + 1,2-dioctadecanoyl-sn-glycerol 3-phosphate | cytoplasm | 2.7.1.107 | Paeniclostridium_sordellii_R26833__.RAST.CDS.1356 | -
diacylglycerol kinase (n-C18:1) | 1,2-Diacyl-sn-glycerol (dioctadec-11-enoyl, n-C18:1) + ATP -> ADP + H+ + 1,2-dioctadec-11-enoyl-sn-glycerol 3-phosphate | cytoplasm | 2.7.1.107 | Paeniclostridium_sordellii_R26833__.RAST.CDS.1356 | -
anteisoheptadecanoyl-Diacylglycerol kinase | 1,2-Dianteisoheptadecanoyl-sn-glycerol + ATP -> ADP + H+ + 1,2-dianteisoheptadecanoyl-sn-glycerol 3-phosphate (14-methyl-hexadecanoyl, anteiso-C17) | cytoplasm | 2.7.1.107 | Paeniclostridium_sordellii_R26833__.RAST.CDS.1356 | -
anteisopentadecanoyl-Diacylglycerol kinase | 1,2-Dianteisopentadecanoyl-sn-glycerol + ATP -> ADP + H+ + 1,2-dianteisopentadecanoyl-sn-glycerol 3-phosphate (12-methyl-tetradecanoyl, anteiso-C15) | cytoplasm | 2.7.1.107 | Paeniclostridium_sordellii_R26833__.RAST.CDS.1356 | -
isoheptadecanoyl-Diacylglycerol kinase | 1,2-Diisoheptadecanoyl-sn-glycerol + ATP -> ADP + H+ + 1,2-diisoheptadecanoyl-sn-glycerol 3-phosphate (15-methyl-hexadecanoyl, iso-C17) | cytoplasm | 2.7.1.107 | Paeniclostridium_sordellii_R26833__.RAST.CDS.1356 | -
isohexadecanoyl-Diacylglycerol kinase | 1,2-Diisohexadecanoyl-sn-glycerol + ATP -> ADP + H+ + 1,2-diisohexadecanoyl-sn-glycerol 3-phosphate (14-methyl-pentadecanoyl, iso-C16) | cytoplasm | 2.7.1.107 | Paeniclostridium_sordellii_R26833__.RAST.CDS.1356 | -
isopentadecanoyl-Diacylglycerol kinase | 1,2-Diisopentadecanoyl-sn-glycerol + ATP -> ADP + H+ + 1,2-diisopentadecanoyl-sn-glycerol 3-phosphate (13-methyl-tetradecanoyl, iso-C15) | cytoplasm | 2.7.1.107 | Paeniclostridium_sordellii_R26833__.RAST.CDS.1356 | -
isotetradecanoyl-Diacylglycerol kinase | 1,2-Diisotetradecanoyl-sn-glycerol + ATP -> ADP + H+ + 1,2-diisotetradecanoyl-sn-glycerol 3-phosphate (12-methyl-tridecanoyl, iso-C14) | cytoplasm | 2.7.1.107 | Paeniclostridium_sordellii_R26833__.RAST.CDS.1356 | -
Lysophospholipase L1 (2-acylglycerophosphoethanolamine, n-C12:0) | 1-Acyl-sn-glycero-3-phosphoethanolamine (n-C12:0) + H2O -> laurate + sn-Glycero-3-phosphoethanolamine + H+ | cytoplasm | 3.1.1.5 | Paeniclostridium_sordellii_R26833__.RAST.CDS.805 | -
Lysophospholipase L1 (2-acylglycerophosphoethanolamine, n-C14:0) | 1-Acyl-sn-glycero-3-phosphoethanolamine (n-C14:0) + H2O -> sn-Glycero-3-phosphoethanolamine + H+ + tetradecanoate (n-C14:0) | cytoplasm | 3.1.1.5 | Paeniclostridium_sordellii_R26833__.RAST.CDS.805 | -
Lysophospholipase L1 (2-acylglycerophosphoethanolamine, n-C14:1) | 1-Acyl-sn-glycero-3-phosphoethanolamine (n-C14:1) + H2O -> sn-Glycero-3-phosphoethanolamine + H+ + tetradecenoate (n-C14:1) | cytoplasm | 3.1.1.5 | Paeniclostridium_sordellii_R26833__.RAST.CDS.805 | -
Lysophospholipase L1 (2-acylglycerophosphoethanolamine, n-C16:0) | 1-Acyl-sn-glycero-3-phosphoethanolamine (n-C16:0) + H2O -> sn-Glycero-3-phosphoethanolamine + H+ + Hexadecanoate (n-C16:0) | cytoplasm | 3.1.1.5 | Paeniclostridium_sordellii_R26833__.RAST.CDS.805 | -
Lysophospholipase L1 (2-acylglycerophosphoethanolamine, n-C16:1) | 1-Acyl-sn-glycero-3-phosphoethanolamine (n-C16:1) + H2O -> sn-Glycero-3-phosphoethanolamine + H+ + Hexadecenoate (n-C16:1) | cytoplasm | 3.1.1.5 | Paeniclostridium_sordellii_R26833__.RAST.CDS.805 | -
Lysophospholipase L1 (2-acylglycerophosphoethanolamine, n-C18:0) | 1-Acyl-sn-glycero-3-phosphoethanolamine (n-C18:0) + H2O -> sn-Glycero-3-phosphoethanolamine + H+ + octadecanoate (n-C18:0) | cytoplasm | 3.1.1.5 | Paeniclostridium_sordellii_R26833__.RAST.CDS.805 | -
Lysophospholipase L1 (2-acylglycerophosphoethanolamine, n-C18:1) | 1-Acyl-sn-glycero-3-phosphoethanolamine (n-C18:1) + H2O -> sn-Glycero-3-phosphoethanolamine + H+ + octadecenoate (n-C18:1) | cytoplasm | 3.1.1.5 | Paeniclostridium_sordellii_R26833__.RAST.CDS.805 | -
Lysophospholipase L1 (2-acylglycerophosphoglycerol, n-C12:0) | 1-Acyl-sn-glycero-3-phosphoglycerol (n-C12:0) + H2O -> laurate + Glycerophosphoglycerol + H+ | cytoplasm | 3.1.1.5 | Paeniclostridium_sordellii_R26833__.RAST.CDS.805 | -
Lysophospholipase L1 (2-acylglycerophosphoglycerol, n-C14:0) | 1-Acyl-sn-glycero-3-phosphoglycerol (n-C14:0) + H2O -> Glycerophosphoglycerol + H+ + tetradecanoate (n-C14:0) | cytoplasm | 3.1.1.5 | Paeniclostridium_sordellii_R26833__.RAST.CDS.805 | -
Lysophospholipase L1 (2-acylglycerophosphoglycerol, n-C14:1) | 1-Acyl-sn-glycero-3-phosphoglycerol (n-C14:1) + H2O -> Glycerophosphoglycerol + H+ + tetradecenoate (n-C14:1) | cytoplasm | 3.1.1.5 | Paeniclostridium_sordellii_R26833__.RAST.CDS.805 | -
Lysophospholipase L1 (2-acylglycerophosphoglycerol, n-C16:0) | 1-Acyl-sn-glycero-3-phosphoglycerol (n-C16:0) + H2O -> Glycerophosphoglycerol + H+ + Hexadecanoate (n-C16:0) | cytoplasm | 3.1.1.5 | Paeniclostridium_sordellii_R26833__.RAST.CDS.805 | -
Lysophospholipase L1 (2-acylglycerophosphoglycerol, n-C16:1) | 1-Acyl-sn-glycero-3-phosphoglycerol (n-C16:1) + H2O -> Glycerophosphoglycerol + H+ + Hexadecenoate (n-C16:1) | cytoplasm | 3.1.1.5 | Paeniclostridium_sordellii_R26833__.RAST.CDS.805 | -
Lysophospholipase L1 (2-acylglycerophosphoglycerol, n-C18:0) | 1-Acyl-sn-glycero-3-phosphoglycerol (n-C18:0) + H2O -> Glycerophosphoglycerol + H+ + octadecanoate (n-C18:0) | cytoplasm | 3.1.1.5 | Paeniclostridium_sordellii_R26833__.RAST.CDS.805 | -
Lysophospholipase L1 (2-acylglycerophosphoglycerol, n-C18:1) | 1-Acyl-sn-glycero-3-phosphoglycerol (n-C18:1) + H2O -> Glycerophosphoglycerol + H+ + octadecenoate (n-C18:1) | cytoplasm | 3.1.1.5 | Paeniclostridium_sordellii_R26833__.RAST.CDS.805 | -
Lysophospholipase L2 (2-acylglycerophosphotidate, n-C12:0) | 2-dodecanoyl-sn-glycerol 3-phosphate + H2O -> laurate + Glycerol 3-phosphate + 2 H+ | cytoplasm | 3.1.1.5 | Paeniclostridium_sordellii_R26833__.RAST.CDS.805 | -
Lysophospholipase L2 (2-acylglycerophosphotidate, n-C14:0) | 2-tetradecanoyl-sn-glycerol 3-phosphate + H2O -> Glycerol 3-phosphate + 2 H+ + tetradecanoate (n-C14:0) | cytoplasm | 3.1.1.5 | Paeniclostridium_sordellii_R26833__.RAST.CDS.805 | -
Lysophospholipase L2 (2-acylglycerophosphotidate, n-C14:1) | 2-tetradec-7-enoyl-sn-glycerol 3-phosphate + H2O -> Glycerol 3-phosphate + 2 H+ + tetradecenoate (n-C14:1) | cytoplasm | 3.1.1.5 | Paeniclostridium_sordellii_R26833__.RAST.CDS.805 | -
Lysophospholipase L2 (2-acylglycerophosphotidate, n-C16:0) | 2-hexadecanoyl-sn-glycerol 3-phosphate + H2O -> Glycerol 3-phosphate + 2 H+ + Hexadecanoate (n-C16:0) | cytoplasm | 3.1.1.5 | Paeniclostridium_sordellii_R26833__.RAST.CDS.805 | -
Lysophospholipase L2 (2-acylglycerophosphotidate, n-C16:1) | 2-hexadec-9-enoyl-sn-glycerol 3-phosphate + H2O -> Glycerol 3-phosphate + 2 H+ + Hexadecenoate (n-C16:1) | cytoplasm | 3.1.1.5 | Paeniclostridium_sordellii_R26833__.RAST.CDS.805 | -
Lysophospholipase L2 (2-acylglycerophosphotidate, n-C18:0) | 2-octadecanoyl-sn-glycerol 3-phosphate + H2O -> Glycerol 3-phosphate + 2 H+ + octadecanoate (n-C18:0) | cytoplasm | 3.1.1.5 | Paeniclostridium_sordellii_R26833__.RAST.CDS.805 | -
Lysophospholipase L2 (2-acylglycerophosphotidate, n-C18:1) | 2-octadec-11-enoyl-sn-glycerol 3-phosphate + H2O -> Glycerol 3-phosphate + 2 H+ + octadecenoate (n-C18:1) | cytoplasm | 3.1.1.5 | Paeniclostridium_sordellii_R26833__.RAST.CDS.805 | -
Lysophospholipase L2 (2-acylglycerophosphoethanolamine, n-C12:0) | 2-Acyl-sn-glycero-3-phosphoethanolamine (n-C12:0) + H2O -> laurate + sn-Glycero-3-phosphoethanolamine + H+ | cytoplasm | 3.1.1.5 | Paeniclostridium_sordellii_R26833__.RAST.CDS.805 | -
Lysophospholipase L2 (2-acylglycerophosphoethanolamine, n-C14:0) | 2-Acyl-sn-glycero-3-phosphoethanolamine (n-C14:0) + H2O -> sn-Glycero-3-phosphoethanolamine + H+ + tetradecanoate (n-C14:0) | cytoplasm | 3.1.1.5 | Paeniclostridium_sordellii_R26833__.RAST.CDS.805 | -
Lysophospholipase L2 (2-acylglycerophosphoethanolamine, n-C14:1) | 2-Acyl-sn-glycero-3-phosphoethanolamine (n-C14:1) + H2O -> sn-Glycero-3-phosphoethanolamine + H+ + tetradecenoate (n-C14:1) | cytoplasm | 3.1.1.5 | Paeniclostridium_sordellii_R26833__.RAST.CDS.805 | -
Lysophospholipase L2 (2-acylglycerophosphoethanolamine, n-C16:0) | 2-Acyl-sn-glycero-3-phosphoethanolamine (n-C16:0) + H2O -> sn-Glycero-3-phosphoethanolamine + H+ + Hexadecanoate (n-C16:0) | cytoplasm | 3.1.1.5 | Paeniclostridium_sordellii_R26833__.RAST.CDS.805 | -
Lysophospholipase L2 (2-acylglycerophosphoethanolamine, n-C16:1) | 2-Acyl-sn-glycero-3-phosphoethanolamine (n-C16:1) + H2O -> sn-Glycero-3-phosphoethanolamine + H+ + Hexadecenoate (n-C16:1) | cytoplasm | 3.1.1.5 | Paeniclostridium_sordellii_R26833__.RAST.CDS.805 | -
Lysophospholipase L2 (2-acylglycerophosphoethanolamine, n-C18:0) | 2-Acyl-sn-glycero-3-phosphoethanolamine (n-C18:0) + H2O -> sn-Glycero-3-phosphoethanolamine + H+ + octadecanoate (n-C18:0) | cytoplasm | 3.1.1.5 | Paeniclostridium_sordellii_R26833__.RAST.CDS.805 | -
Lysophospholipase L2 (2-acylglycerophosphoethanolamine, n-C18:1) | 2-Acyl-sn-glycero-3-phosphoethanolamine (n-C18:1) + H2O -> sn-Glycero-3-phosphoethanolamine + H+ + octadecenoate (n-C18:1) | cytoplasm | 3.1.1.5 | Paeniclostridium_sordellii_R26833__.RAST.CDS.805 | -
Lysophospholipase L2 (2-acylglycerophosphoglycerol, n-C12:0) | 2-Acyl-sn-glycero-3-phosphoglycerol (n-C12:0) + H2O -> laurate + Glycerophosphoglycerol + H+ | cytoplasm | 3.1.1.5 | Paeniclostridium_sordellii_R26833__.RAST.CDS.805 | -
Lysophospholipase L2 (2-acylglycerophosphoglycerol, n-C14:0) | 2-Acyl-sn-glycero-3-phosphoglycerol (n-C14:0) + H2O -> Glycerophosphoglycerol + H+ + tetradecanoate (n-C14:0) | cytoplasm | 3.1.1.5 | Paeniclostridium_sordellii_R26833__.RAST.CDS.805 | -
Lysophospholipase L2 (2-acylglycerophosphoglycerol, n-C14:1) | 2-Acyl-sn-glycero-3-phosphoglycerol (n-C14:1) + H2O -> Glycerophosphoglycerol + H+ + tetradecenoate (n-C14:1) | cytoplasm | 3.1.1.5 | Paeniclostridium_sordellii_R26833__.RAST.CDS.805 | -
Lysophospholipase L2 (2-acylglycerophosphoglycerol, n-C16:0) | 2-Acyl-sn-glycero-3-phosphoglycerol (n-C16:0) + H2O -> Glycerophosphoglycerol + H+ + Hexadecanoate (n-C16:0) | cytoplasm | 3.1.1.5 | Paeniclostridium_sordellii_R26833__.RAST.CDS.805 | -
Lysophospholipase L2 (2-acylglycerophosphoglycerol, n-C16:1) | 2-Acyl-sn-glycero-3-phosphoglycerol (n-C16:1) + H2O -> Glycerophosphoglycerol + H+ + Hexadecenoate (n-C16:1) | cytoplasm | 3.1.1.5 | Paeniclostridium_sordellii_R26833__.RAST.CDS.805 | -
Lysophospholipase L2 (2-acylglycerophosphoglycerol, n-C18:0) | 2-Acyl-sn-glycero-3-phosphoglycerol (n-C18:0) + H2O -> Glycerophosphoglycerol + H+ + octadecanoate (n-C18:0) | cytoplasm | 3.1.1.5 | Paeniclostridium_sordellii_R26833__.RAST.CDS.805 | -
Lysophospholipase L2 (2-acylglycerophosphoglycerol, n-C18:1) | 2-Acyl-sn-glycero-3-phosphoglycerol (n-C18:1) + H2O -> Glycerophosphoglycerol + H+ + octadecenoate (n-C18:1) | cytoplasm | 3.1.1.5 | Paeniclostridium_sordellii_R26833__.RAST.CDS.805 | -

Subsystem: Glycerophospholipid metabolism